Organism: Zootermopsis nevadensis. Proteins placed by automatic annotation (unreviewed entries).

Member: aldose 1-epimerase (EC 5.1.3.3). Genes: L798_10773 (A0A067R8C0)
  alpha-D-glucose = beta-D-glucose [RHEA:10264]
  alpha-D-galactose = beta-D-galactose [RHEA:28675]
Member: hexokinase (EC 2.7.1.1); glucokinase (EC 2.7.1.2). Genes: L798_06661 (A0A067RFI2)
  D-glucose + ATP = D-glucose 6-phosphate + ADP + H(+) [RHEA:17825]
  a D-hexose + ATP = a D-hexose 6-phosphate + ADP + H(+) [RHEA:22740]
  D-fructose + ATP = D-fructose 6-phosphate + ADP + H(+) [RHEA:16125]
  D-mannose + ATP = D-mannose 6-phosphate + ADP + H(+) [RHEA:11028]
Member: aldose 1-epimerase (EC 5.1.3.3). Genes: L798_10772 (A0A067QYS4)
  alpha-D-galactose = beta-D-galactose [RHEA:28675]

Pathway: hexose metabolism (carbohydrate metabolism) in Zootermopsis nevadensis.
